Organism: Marinococcus luteus. Proteins placed by automatic annotation (unreviewed entries).

Sub-pathway: L-serine from 3-phospho-D-glycerate
Step 1 of 3: phosphoglycerate dehydrogenase (EC 1.1.1.95); 2-oxoglutarate reductase (EC 1.1.1.399). Genes: SAMN05421781_0730 (A0A1H2REA4)
  (2R)-3-phosphoglycerate + NAD(+) = 3-phosphooxypyruvate + NADH + H(+) [RHEA:12641]
  (R)-2-hydroxyglutarate + NAD(+) = 2-oxoglutarate + NADH + H(+) [RHEA:49612]
Step 2 of 3: phosphoserine transaminase (EC 2.6.1.52). Genes: serC (SAMN05421781_1084, A0A1H2SAZ8)
  O-phospho-L-serine + 2-oxoglutarate = 3-phosphooxypyruvate + L-glutamate [RHEA:14329]
  4-(phosphooxy)-L-threonine + 2-oxoglutarate = (R)-3-hydroxy-2-oxo-4-phosphooxybutanoate + L-glutamate [RHEA:16573]

Pathway: L-serine biosynthesis (amino-acid biosynthesis) in Marinococcus luteus.
